Organism: Rattus norvegicus (translated from human by orthology)

Regulation collected from pathway and interaction resources:
1. Parp1 (Poly [ADP-ribose] polymerase 1) inhibits (majority of sources) or activates [this gene product] [HINT, SPIKE; PMID 16682447, 35271311, 18406329]
2. Signalling regulators without a cited paper, each acts on [this gene product]: Aurkb [PhosphoSite, iPTMnet]
3. Binding partners, no direction known: A0A8I5ZYY0 [HINT, HPRD; PMID 18206970, 33961781]; A0A8I6G2H8 [HINT, HPRD; PMID 15616580, 33961781]; A6J3X1 [HINT, HPRD; PMID 18206970, 33961781]; A6KLN9 [HINT, HPRD; PMID 18206970, 33961781]; A6KNB5 [HINT, HPRD; PMID 18206970, 33961781]; H2ac18 [HINT, HPRD; PMID 18206970, 33961781]; H2ac25 [HINT, HPRD; PMID 18206970, 33961781]; H2aj [HINT, HPRD; PMID 18206970, 33961781]; H3-3b [HINT, HPRD; PMID 15616580, 33961781]; H3f3bl2 [HINT, HPRD; PMID 15616580, 33961781]; H3f3c [HINT, HPRD; PMID 15616580, 33961781]; Hist1h2anl2 [HINT, HPRD; PMID 18206970, 33961781]; Ssrp1 [HINT, IntAct, SPIKE; PMID 10421373, 12393879, 16902406, 19214185, 31775157, 33961781, 35271311, 30021884]

Target: A0A8I5ZJ57
Identifier: A0A8I5ZJ57